p53 signaling pathway - Leptosomus discolor (cuckoo roller)
KEGG pathway ldi04115
Organism: Leptosomus discolor (cuckoo roller) (Eukaryotes > Animals > Birds > other Telluraves)
Projected from a reference pathway through KEGG orthologs, so not all of it need apply to this organism.
Class: Cellular Processes > Cell growth and death

p53 activation is induced by a number of stress signals, including DNA damage, oxidative stress and activated oncogenes. The p53 protein is employed as a transcriptional activator of p53-regulated genes. This results in three major outputs; cell cycle arrest, cellular senescence or apoptosis. Other p53-regulated gene functions communicate with adjacent cells, repair the damaged DNA or set up positive and negative feedback loops that enhance or attenuate the functions of the p53 protein and integrate these stress responses with other signal transduction pathways.

## Interactions and regulation (reference wiring, genes placed by orthology)
  CDKN1A/104351847 [CDKN1A] inhibits the complex of CDK6 + CCND1/CCND2/CCND3 and CCNE1/CCNE2.
  SFN inhibits the complex of CDK1 + CCNB1/CCNB2.
  ATM activates CHEK2 by phosphorylation.
  GADD45B/GADD45G inhibits the complex of CDK1 + CCNB1/CCNB2.
  CASP8/104346345 [CASP8] activates CASP3.
  SIVA1 inhibits BCL2L1 and BCL2.
  SIAH1 acts indirectly on CYCS/104343575 [CYC].
  CYCS/104343575 [CYC] activates CASP9.
  CASP9 activates CASP3.
  BID acts indirectly on CYCS/104343575 [CYC].
  APAF1 activates CASP9.
  MDM4 activates MDM2.
  IGFBP3 inhibits IGF1.

## Genes
  ATM (104348694): LOW QUALITY PROTEIN: serine-protein kinase ATM-like [K04728; EC 2.7.11.1]
  CHEK2 (104339794): serine/threonine-protein kinase Chk2 [K06641; EC 2.7.11.1]
  ATR (104355056): LOW QUALITY PROTEIN: serine/threonine-protein kinase ATR [K06640; EC 2.7.11.1]
  GORAB (104351417): RAB6-interacting golgin [K19748]
  MDM2 (104344817): E3 ubiquitin-protein ligase Mdm2 isoform X1 [K06643; EC 2.3.2.27]
  MDM4 (104350272): LOW QUALITY PROTEIN: protein Mdm4 [K10127]
  CDKN1A (104351310): cyclin-dependent kinase inhibitor 1 [K06625]
  104351847: cyclin-dependent kinase inhibitor 1-like [K06625]
  CCND1 (104341693): G1/S-specific cyclin-D1 [K04503]
  CCND2 (104341678): G1/S-specific cyclin-D2 [K10151]
  CCND3 (104352406): G1/S-specific cyclin-D3 [K10152]
  CDK6 (104350804): cyclin-dependent kinase 6 [K02091; EC 2.7.11.22]
  CCNE1 (104341086): G1/S-specific cyclin-E1 [K06626]
  CCNE2 (104352699): G1/S-specific cyclin-E2 [K06626]
  SFN (104341257): 14-3-3 protein sigma [K06644]
  RPRM (104340052): protein reprimo [K10128]
  CCNB1 (104351726): G2/mitotic-specific cyclin-B1-like [K05868]
  CCNB2 (104339792): G2/mitotic-specific cyclin-B2 [K21770]
  CDK1 (104347429): cyclin-dependent kinase 1 isoform X1 [K02087; EC 2.7.11.22, 2.7.11.23]
  GADD45B (104343232): growth arrest and DNA damage-inducible protein GADD45 beta [K04402]
  GADD45G (104343790): growth arrest and DNA damage-inducible protein GADD45 gamma [K04402]
  GTSE1 (104341043): G2 and S phase-expressed protein 1 [K10129]
  FAS (104348736): tumor necrosis factor receptor superfamily member 6 [K04390]
  PIDD1 (104340089): p53-induced death domain-containing protein 1-like [K10130]
  104346345: caspase-8-like [K04398; EC 3.4.22.61]
  CASP8 (104342577): caspase-8 [K04398; EC 3.4.22.61]
  BID (104342311): BH3-interacting domain death agonist [K04726]
  PMAIP1 (104353448): phorbol-12-myristate-13-acetate-induced protein 1 [K10131]
  SIVA1 (104354129): apoptosis regulatory protein Siva [K22744]
  BCL2L1 (104350966): bcl-2-like protein 1 [K04570]
  BCL2 (104348269): apoptosis regulator Bcl-2 [K02161]
  TP53I3 (104347643): quinone oxidoreductase PIG3 [K10133; EC 1.6.5.5]
  SHISA5 (104342188): LOW QUALITY PROTEIN: protein shisa-5 [K10135]
  PERP (104344454): p53 apoptosis effector related to PMP-22 [K10136]
  ZMAT3 (104340861): zinc finger matrin-type protein 3 [K10137]
  SIAH1 (104347383): E3 ubiquitin-protein ligase SIAH1 [K04506; EC 2.3.2.27]
  104343575: cytochrome c, somatic-like [K08738]
  CYCS (104343718): cytochrome c [K08738]
  APAF1 (104352978): apoptotic protease-activating factor 1 [K02084]
  CASP9 (104353970): caspase-9 [K04399; EC 3.4.22.62]
  CASP3 (104353695): caspase-3 [K02187; EC 3.4.22.56]
  AIFM2 (104353491): LOW QUALITY PROTEIN: apoptosis-inducing factor 2 [K22745]
  IGFBP3 (104345759): insulin-like growth factor-binding protein 3 [K10138]
  IGF1 (104352212): insulin-like growth factor I [K05459]
  CD82 (104354286): CD82 antigen [K06509]
  THBS1 (104347809): thrombospondin-1 [K16857]
  SERPINB5 (104346850): serpin B5 [K10139]
  DDB2 (104341105): DNA damage-binding protein 2 [K10140]
  RRM2 (104340873): ribonucleoside-diphosphate reductase subunit M2 [K10808; EC 1.17.4.1]
  RRM2B (104343208): ribonucleoside-diphosphate reductase subunit M2 B [K10808; EC 1.17.4.1]
  SESN3 (104353254): sestrin-3 [K10141]
  104341581: sestrin-3-like [K10141]
  SESN1 (104345454): sestrin-1 [K10141]
  SESN2 (104342262): LOW QUALITY PROTEIN: sestrin-2 [K20394]
  PTEN (104352410): phosphatidylinositol 3,4,5-trisphosphate 3-phosphatase and dual-specificity protein phosphatase PTEN [K01110; EC 3.1.3.16, 3.1.3.48, 3.1.3.67]
  TSC2 (104352218): LOW QUALITY PROTEIN: tuberin [K07207]
  STEAP3 (104340871): metalloreductase STEAP3 isoform X1 [K10142; EC 1.16.1.-]
  COP1 (104348683): E3 ubiquitin-protein ligase RFWD2 [K10143; EC 2.3.2.27]
  RCHY1 (104354453): RING finger and CHY zinc finger domain-containing protein 1 [K10144; EC 2.3.2.27]
  CCNG1 (104340981): cyclin-G1 [K10145]
  CCNG2 (104347784): cyclin-G2 [K10146]
  PPM1D (104341176): protein phosphatase 1D [K10147; EC 3.1.3.16]
  TP73 (104343844): LOW QUALITY PROTEIN: tumor protein p73 [K10148]

## Related pathways
  Cell cycle; Apoptosis; Cellular senescence
